A KEGG organism pathway
Organism: Halobacillus halophilus (Prokaryotes > Bacteria > Bacilli > Halobacillus)
Projected from a reference pathway through KEGG orthologs, so not all of it need apply to this organism.

## Reaction sequence 1 (genes listed for only part of it)
(1) D-Ribulose 5-phosphate + Formaldehyde => D-arabino-Hex-3-ulose 6-phosphate. Reaction R05338. No gene is listed for this step.
(2) D-arabino-Hex-3-ulose 6-phosphate => D-Fructose 6-phosphate. Reaction R05339. No gene is listed for this step.
(3) D-Fructose 6-phosphate => D-Fructose 1,6-bisphosphate. ATP + D-Fructose 6-phosphate <=> ADP + D-Fructose 1,6-bisphosphate (R00756, EC 2.7.1.11). Catalysed by 6-phosphofructokinase 1: pfkA1 (HBHAL_2463), pfkA2 (HBHAL_3763).
(4) D-Fructose 1,6-bisphosphate <=> D-Glyceraldehyde 3-phosphate. D-Fructose 1,6-bisphosphate <=> Glycerone phosphate + D-Glyceraldehyde 3-phosphate (R01068, EC 4.1.2.13). Catalysed by fructose-bisphosphate aldolase, class I: fdaB (HBHAL_4117); fructose-bisphosphate aldolase, class II: fbaA (HBHAL_4630).

## Further reactions
Glycine => L-Serine. 5,10-Methylenetetrahydrofolate + Glycine + H2O <=> Tetrahydrofolate + L-Serine (R00945, EC 2.1.2.1). Catalysed by glycine hydroxymethyltransferase: HBHAL_4609.
2-Phospho-D-glycerate <=> Phosphoenolpyruvate. 2-Phospho-D-glycerate <=> Phosphoenolpyruvate + H2O (R00658, EC 4.2.1.11). Catalysed by enolase 1/2/3: eno (HBHAL_4001).
Phosphoenolpyruvate => Oxaloacetate. Orthophosphate + Oxaloacetate <=> H2O + Phosphoenolpyruvate + CO2 (R00345, EC 4.1.1.31). Catalysed by phosphoenolpyruvate carboxylase: HBHAL_1767.
Oxaloacetate => (S)-Malate. (S)-Malate + NAD+ <=> Oxaloacetate + NADH + H+ (R00342, EC 1.1.1.37). Catalysed by malate dehydrogenase: mdh (HBHAL_3757).
Acetate <=> Acetyl phosphate. ATP + Acetate <=> ADP + Acetyl phosphate (R00315, EC 2.7.2.1). Catalysed by acetate kinase: ackA (HBHAL_3788).
Acetyl phosphate <=> Acetyl-CoA. Acetyl-CoA + Orthophosphate <=> CoA + Acetyl phosphate (R00230, EC 2.3.1.8). Catalysed by phosphate acetyltransferase: eutD (HBHAL_4658).
Acetate <=> Acetyl-CoA. ATP + Acetate + CoA <=> AMP + Diphosphate + Acetyl-CoA (R00235, EC 6.2.1.1). Catalysed by acetyl-CoA synthetase: acsA (HBHAL_1028), HBHAL_1873, acs (HBHAL_3170).
(2R)-O-Phospho-3-sulfolactate => (2R)-3-Sulfolactate. (2R)-O-Phospho-3-sulfolactate + H2O <=> (2R)-3-Sulfolactate + Orthophosphate (R05789, EC 3.1.3.71). Catalysed by 2-phosphosulfolactate phosphatase: comB (HBHAL_1804).
(2R)-3-Sulfolactate => 3-Sulfopyruvate. (2R)-3-Sulfolactate + NAD+ <=> 3-Sulfopyruvate + NADH + H+ (R07136, EC 1.1.1.37). Catalysed by malate dehydrogenase: mdh.
D-Fructose 1,6-bisphosphate => D-Fructose 6-phosphate. D-Fructose 1,6-bisphosphate + H2O <=> D-Fructose 6-phosphate + Orthophosphate (R00762, EC 3.1.3.11). Catalysed by fructose-1,6-bisphosphatase II: fbp2 (HBHAL_3915); fructose-1,6-bisphosphatase III: fbp1 (HBHAL_2602).
3-Phospho-D-glycerate => 3-Phosphonooxypyruvate. 3-Phospho-D-glycerate + NAD+ <=> 3-Phosphonooxypyruvate + NADH + H+ (R01513, EC 1.1.1.95). Catalysed by D-3-phosphoglycerate dehydrogenase / 2-oxoglutarate reductase: serA (HBHAL_5136).
L-Serine => 5,10-Methylenetetrahydromethanopterin. L-Serine + 5,6,7,8-Tetrahydromethanopterin <=> 5,10-Methylenetetrahydromethanopterin + Glycine + H2O (R09099, EC 2.1.2.1). Catalysed by glycine hydroxymethyltransferase: HBHAL_4609.
2-Phospho-D-glycerate <=> 3-Phospho-D-glycerate (R01518, EC 5.4.2.11, 5.4.2.12). Catalysed by 2,3-bisphosphoglycerate-dependent phosphoglycerate mutase: HBHAL_3203, HBHAL_4357; 2,3-bisphosphoglycerate-independent phosphoglycerate mutase: gpmI (HBHAL_4002); 2,3-bisphosphoglycerate-dependent phosphoglycerate mutase: HBHAL_3975.
Formate => CO2. Formate + NAD+ <=> H+ + CO2 + NADH (R00519, EC 1.17.1.9). Catalysed by formate dehydrogenase major subunit: HBHAL_2717.
S-(Hydroxymethyl)glutathione => S-Formylglutathione. S-(Hydroxymethyl)glutathione + NAD+ <=> S-Formylglutathione + NADH + H+ (R06983, EC 1.1.1.284). Catalysed by S-(hydroxymethyl)glutathione dehydrogenase / alcohol dehydrogenase: HBHAL_1575.

The pathway described above: Methane metabolism - Halobacillus halophilus
KEGG pathway hhd00680
Class: Metabolism > Energy metabolism

Methane is metabolized principally by methanotrophs and methanogens in the global carbon cycle. Methanotrophs consume methane as the only source of carbon, while methanogens produce methane as a metabolic byproduct. Methylotrophs, which are microorganisms that can obtain energy for growth by oxidizing one-carbon compounds, such as methanol and methane, are situated between methanotrophs and methanogens. Methanogens can obtain energy for growth by converting a limited number of substrates to methane under anaerobic conditions. Three types of methanogenic pathways are known: CO2 to methane, methanol to methane, and acetate to methane. Methanogens use 2-mercaptoethanesulfonate (CoM; coenzyme M) as the terminal methyl carrier in methanogenesis and have four enzymes for CoM biosynthesis. Coenzyme B-Coenzyme M heterodisulfide reductase (Hdr), requiring for the final reaction steps of methanogenic pathway, is divided into two types: cytoplasmic HdrABC in most methanogens and membrane-bound HdrED in Methanosarcina species. In methanotrophs and methyltrophs methane is oxidized to form formaldehyde, which is at the diverging point for further oxidation to CO2 for energy source and assimilation for biosynthesis. There are three pathways that convert formaldehyde to C2 or C3 compounds: serine pathway, ribulose monophosphate pathway, and xylulose monophosphate pathway. The first two pathways are found in prokaryotes and the third is found in yeast. As a special case of methylotrophs, various amines can be used as carbon sources in trimethylamine metabolism.
